A KEGG organism pathway
Organism: Buteo buteo (common buzzard) (Eukaryotes > Animals > Birds > Accipitriformes)
Genes are placed on KEGG's reference pathway by orthology. The organism may not use every step.

## Interactions and regulation (reference wiring, genes placed by orthology)
- TNFSF10 activates 142038271 [TNFRSF10A_B]/142040272 [TNFRSF10A_B].
- 142038271 [TNFRSF10A_B]/142040272 [TNFRSF10A_B] activates FADD.
- FADD activates CASP8 and CASP10.
- CASP10 activates BID.
- CASP8 activates CASP6, CASP3, CASP7 and BID.
- CASP6 inhibits LMNA group (LMNA, LMNB1, LMNB2, 142039036 [LMNB]) and ACTG1/ACTB/142039227 [ACTB_G1].
- CASP7 inhibits PARP1/PARP3 and ACTG1/ACTB/142039227 [ACTB_G1].
- CASP3 inhibits SPTAN1, PARP1/PARP3, DFFA and ACTG1/ACTB/142039227 [ACTB_G1].
- FASLG activates FAS.
- FAS activates FADD and DAXX.
- DAXX activates MAP3K5.
- MAP3K5 activates MAPK8/MAPK9/142033781 [JNK] by phosphorylation.
- MAPK8/MAPK9/142033781 [JNK] inhibits BCL2L1 and BCL2 by phosphorylation.
- MAPK8/MAPK9/142033781 [JNK] activates BID.
- MAPK8/MAPK9/142033781 [JNK] activates BAD, JUN and FOS by phosphorylation.
- BAD inhibits BCL2.
- BCL2 inhibits 142026310 [BAX]/142026312 [BAX] and BAK1.
- BCL2L1 inhibits 142026310 [BAX]/142026312 [BAX] and BAK1.
- FOS induces expression of TP53, FAS, FASLG, BCL2L11 and HRK.
- JUN induces expression of TP53, FAS, FASLG, BCL2L11 and HRK.
- CFLAR inhibits CASP8 and CASP10.
- The complex of TRAF2 + ERN1/ERN2 activates MAP3K5.
- EIF2AK3 phosphorylates EIF2S1.
- EIF2S1 activates ATF4.
- ATF4 induces expression of DDIT3.
- DDIT3 indirectly inhibits BCL2L1 and BCL2.
- Calcium cation activates CAPN11/CAPN1/CAPN2.
- 142026274 [TNF] activates TNFRSF1A.
- TNFRSF1A activates FADD and the complex of TRAF2 + RIPK1.
- FADD activates CASP8 and CASP10.
- TRAF2 activates DAB2IP and MAP3K14.
- DAB2IP activates MAP3K5.
- MAP3K14 activates CHUK/IKBKB/IKBKG by phosphorylation.
- CHUK/IKBKB/IKBKG phosphorylates NFKBIA.
- NFKBIA dissociates from NFKB1.
- NFKB1 induces expression of PTPN13, CFLAR, BIRC2 group (BIRC2, XIAP, BIRC5, 142031129 [BIRC5]), GADD45G/GADD45A/GADD45B, TRAF1/TRAF2, BCL2L1 and BCL2A1.
- The complex of CASP2 + PIDD1 activates BID.
- CTSB group (CTSB, CTSC, CTSD, CTSH, CTSK, CTSL, CTSO, CTSZ, 142035704 [CTSL], 142036949 [CTSS], 142036951 [CTSS]) inhibits BCL2L1, BCL2 and BIRC2 group.
- CTSB group activates BID.
- BIRC2 group inhibits CASP9, CASP3 and CASP7.
- CASP9 inhibits PARP1/PARP3.
- CASP9 activates CASP6, CASP3 and CASP7.
- MCL1 inhibits BCL2L11.
- BCL2L11 inhibits BCL2L1 and BCL2.
- BCL2L11 activates 142026310 [BAX]/142026312 [BAX].
- DIABLO inhibits BIRC2 group.
- SEPTIN4 inhibits BIRC2 group.
- ATM activates TP53 by phosphorylation.
- TP53 induces expression of BAK1, 142026310 [BAX]/142026312 [BAX], PIDD1, BID, APAF1, FAS, 142038271 [TNFRSF10A_B]/142040272 [TNFRSF10A_B] and PMAIP1.
- PMAIP1 inhibits BCL2 and BCL2L1.
- CYCS/142031629 [CYC] activates CASP9.
- CYCS/142031629 [CYC] binds APAF1.
- APAF1 activates CASP9.
- NGF activates NTRK1.
- NTRK1 indirectly activates PIK3CD group (PIK3CD, PIK3CA, PIK3CB, PIK3R1, PIK3R3, PIK3R2) and HRAS/KRAS/NRAS.
- HRAS/KRAS/NRAS activates RAF1.
- RAF1 activates MAP2K1/MAP2K2 by phosphorylation.
- MAP2K1/MAP2K2 activates MAPK1 by phosphorylation.
- MAPK1 indirectly induces expression of BCL2.
- PIK3CD group activates Phosphatidylinositol-3,4,5-trisphosphate.
- Phosphatidylinositol-3,4,5-trisphosphate activates PDPK1.
- PDPK1 activates AKT2/AKT1/AKT3 by phosphorylation.
- AKT2/AKT1/AKT3 inhibits BAD by phosphorylation.
- AKT2/AKT1/AKT3 activates CHUK/IKBKB/IKBKG by phosphorylation.
- CSF2RB/142041726 [CSF2RB] activates HRAS/KRAS/NRAS.
- CSF2RB/142041726 [CSF2RB] indirectly activates PIK3CD group.

## Genes
- IKBKG (142025801): LOW QUALITY PROTEIN: NF-kappa-B essential modulator [K07210]
- DAXX (142026205): death domain-associated protein 6 isoform X1 [K02308]
- 142026274: tumor necrosis factor superfamily, member 2 [K03156]
- 142026310: apoptosis regulator BAX [K02159]
- 142026312: apoptosis regulator BAX [K02159]
- CTSL (142026729): procathepsin L [K01365; EC 3.4.22.15]
- LMNB1 (142026812): lamin-B1 [K07611]
- CTSZ (142026817): cathepsin Z [K08568; EC 3.4.18.1]
- PIK3R1 (142026878): phosphatidylinositol 3-kinase regulatory subunit alpha isoform X1 [K02649]
- GADD45G (142026942): growth arrest and DNA damage-inducible protein GADD45 gamma [K04402]
- PMAIP1 (142027068): phorbol-12-myristate-13-acetate-induced protein 1 [K10131]
- AKT2 (142027425): RAC-beta serine/threonine-protein kinase [K04456; EC 2.7.11.1]
- BCL2L1 (142027868): bcl-2-like protein 1 [K04570]
- 142029696: tubulin alpha [K07374]
- CHUK (142030068): inhibitor of nuclear factor kappa-B kinase subunit alpha [K04467; EC 2.7.11.10]
- MAPK8 (142030202): mitogen-activated protein kinase 8 isoform X1 [K04440; EC 2.7.11.24]
- FAS (142030217): tumor necrosis factor receptor superfamily member 6 isoform X1 [K04390]
- CASP7 (142030365): caspase-7 isoform X1 [K04397; EC 3.4.22.60]
- 142030463: tubulin alpha [K07374]
- DFFB (142030797): DNA fragmentation factor subunit beta isoform X1 [K02311; EC 3.-.-.-]
- PIK3CD (142030878): phosphatidylinositol 4,5-bisphosphate 3-kinase catalytic subunit delta isoform isoform X1 [K00922; EC 2.7.1.153]
- DFFA (142030890): DNA fragmentation factor subunit alpha [K02310]
- CASP9 (142030936): caspase-9 [K04399; EC 3.4.22.62]
- CASP3 (142031056): caspase-3 [K02187; EC 3.4.22.56]
- 142031129: baculoviral IAP repeat-containing protein 5 [K08731]
- CASP10 (142031164): LOW QUALITY PROTEIN: caspase-10 [K04400; EC 3.4.22.63]
- CFLAR (142031166): CASP8 and FADD-like apoptosis regulator [K04724]
- CASP8 (142031167): caspase-8 isoform X1 [K04398; EC 3.4.22.61]
- 142031344: tubulin alpha [K07374]
- 142031345: tubulin alpha [K07374]
- 142031629: cytochrome c [K08738]
- CTSO (142031723): LOW QUALITY PROTEIN: cathepsin O [K01374; EC 3.4.22.42]
- AKT1 (142031890): RAC-alpha serine/threonine-protein kinase isoform X1 [K04456; EC 2.7.11.1]
- FOS (142032058): protein c-Fos [K04379]
- NFKBIA (142032104): LOW QUALITY PROTEIN: NF-kappa-B inhibitor alpha [K04734]
- EIF2S1 (142032167): eukaryotic translation initiation factor 2 subunit 1 [K03237]
- 142032507: tubulin alpha [K07374]
- TNFSF10 (142032597): tumor necrosis factor ligand superfamily member 10 isoform X1 [K04721]
- PIK3CA (142032606): phosphatidylinositol 4,5-bisphosphate 3-kinase catalytic subunit alpha isoform [K00922; EC 2.7.1.153]
- NFKB1 (142032795): nuclear factor NF-kappa-B p105 subunit isoform X1 [K02580]
- PIK3CB (142032803): phosphatidylinositol 4,5-bisphosphate 3-kinase catalytic subunit beta isoform [K00922; EC 2.7.1.153]
- SEPTIN4 (142032962): septin-4 [K16943]
- CASP6 (142033101): caspase-6 [K04396; EC 3.4.22.59]
- 142033781: mitogen-activated protein kinase 8/9/10 (c-Jun N-terminal kinase) [K04440; EC 2.7.11.24]
- PTPN13 (142033797): tyrosine-protein phosphatase non-receptor type 13 isoform X1 [K02374]
- TNFRSF1A (142033891): tumor necrosis factor receptor superfamily member 1A isoform X1 [K03158]
- CASP2 (142033965): caspase-2 [K02186; EC 3.4.22.55]
- BCL2L11 (142034305): bcl-2-like protein 11 isoform X1 [K16341]
- MAP3K5 (142034458): mitogen-activated protein kinase kinase kinase 5 [K04426; EC 2.7.11.25]
- MAP3K14 (142034618): mitogen-activated protein kinase kinase kinase 14 [K04466; EC 2.7.11.25]
- PIK3R3 (142035176): phosphatidylinositol 3-kinase regulatory subunit gamma isoform X1 [K02649]
- JUN (142035273): transcription factor Jun [K04448]
- FASLG (142035424): tumor necrosis factor ligand superfamily member 6 [K04389]
- GADD45A (142035527): growth arrest and DNA damage-inducible protein GADD45 alpha [K04402]
- GADD45B (142035603): growth arrest and DNA damage-inducible protein GADD45 beta [K04402]
- PIK3R2 (142035664): phosphatidylinositol 3-kinase regulatory subunit beta [K02649]
- 142035704: cathepsin L [K01365; EC 3.4.22.15]
- MAP2K2 (142035723): dual specificity mitogen-activated protein kinase kinase 2 isoform X1 [K04369; EC 2.7.12.2]
- LMNB2 (142035802): lamin-B2 isoform X1 [K07611]
- NTRK1 (142036386): high affinity nerve growth factor receptor [K03176; EC 2.7.10.1]
- 142036949: cathepsin S [K01368; EC 3.4.22.27]
- CTSK (142036950): cathepsin K [K01371; EC 3.4.22.38]
- 142036951: cathepsin S [K01368; EC 3.4.22.27]
- LMNA (142037044): lamin [K12641]
- MCL1 (142037098): induced myeloid leukemia cell differentiation protein Mcl-1 [K02539]
- DIABLO (142037183): diablo IAP-binding mitochondrial protein [K10522]
- MAPK1 (142037300): mitogen-activated protein kinase 1 [K04371; EC 2.7.11.24]
- HRK (142037421): activator of apoptosis harakiri [K02512]
- TP53 (142037531): cellular tumor antigen p53 isoform X1 [K04451]
- BIRC5 (142037833): baculoviral IAP repeat-containing protein 5 [K08731]
- PARP1 (142037870): poly [ADP-ribose] polymerase 1 [K24070; EC 2.4.2.30]
- CAPN2 (142037892): calpain-2 catalytic subunit isoform X1 [K03853; EC 3.4.22.53]
- CAPN11 (142038029): calpain-11 [K01367; EC 3.4.22.52]
- AKT3 (142038121): RAC-gamma serine/threonine-protein kinase isoform X1 [K04456; EC 2.7.11.1]
- IKBKB (142038201): inhibitor of nuclear factor kappa-B kinase subunit beta isoform X1 [K07209; EC 2.7.11.10]
- 142038271: tumor necrosis factor receptor superfamily member 10A/B [K04722]
- BCL2A1 (142038503): bcl-2-related protein A1 [K02162]
- ACTG1 (142038633): actin, cytoplasmic 2 isoform X1 [K05692]
- ERN1 (142038687): serine/threonine-protein kinase/endoribonuclease IRE1 isoform X1 [K08852; EC 2.7.11.1, 3.1.26.-]
- MAP2K1 (142038822): dual specificity mitogen-activated protein kinase kinase 1 isoform X1 [K04368; EC 2.7.12.2]
- CTSH (142038856): pro-cathepsin H isoform X1 [K01366; EC 3.4.22.16]
- 142039036: lamin B [K07611]
- 142039227: actin beta/gamma 1 [K05692]
- HRAS (142040231): GTPase HRas [K02833]
- PIDD1 (142040239): p53-induced death domain-containing protein 1 isoform X1 [K10130]
- CTSD (142040252): cathepsin D [K01379; EC 3.4.23.5]
- 142040272: tumor necrosis factor receptor superfamily member 10A/B [K04722]
- FADD (142040403): FAS-associated death domain protein [K02373]
- EIF2AK3 (142040507): eukaryotic translation initiation factor 2-alpha kinase 3 isoform X1 [K08860; EC 2.7.11.1]
- CTSB (142040750): cathepsin B [K01363; EC 3.4.22.1]
- DDIT3 (142040925): DNA damage-inducible transcript 3 protein [K04452]
- 142040974: tubulin alpha [K07374]
- 142040975: tubulin alpha [K07374]
- TUBA1B (142040976): tubulin alpha-1B chain [K07374]
- ATM (142041314): serine-protein kinase ATM isoform X1 [K04728; EC 2.7.11.1]
- BIRC2 (142041333): baculoviral IAP repeat-containing protein 2 isoform X1 [K16060]
- CTSC (142041376): dipeptidyl peptidase 1 [K01275; EC 3.4.14.1]
- 142041726: cytokine receptor common subunit beta [K04738]
- CSF2RB (142041727): cytokine receptor common subunit beta [K04738]
- CYCS (142041803): cytochrome c [K08738]
- BID (142041949): BH3-interacting domain death agonist isoform X1 [K04726]
- 142041960: tubulin alpha [K07374]
- 142041963: tubulin alpha [K07374]
- KRAS (142042037): GTPase KRas isoform X1 [K07827]
- ITPR2 (142042048): inositol 1,4,5-trisphosphate-gated calcium channel ITPR2 isoform X1 [K04959]
- ATF4 (142042251): cyclic AMP-dependent transcription factor ATF-4 [K04374]
- BCL2 (142042304): apoptosis regulator Bcl-2 [K02161]
- RIPK1 (142042389): receptor-interacting serine/threonine-protein kinase 1 [K02861; EC 2.7.11.1]
- PARP3 (142042549): protein mono-ADP-ribosyltransferase PARP3 [K10798; EC 2.4.2.-]
- RAF1 (142042785): RAF proto-oncogene serine/threonine-protein kinase isoform X1 [K04366; EC 2.7.11.1]
- ITPR1 (142042796): inositol 1,4,5-trisphosphate-gated calcium channel ITPR1 isoform X1 [K04958]
- AIFM1 (142043287): apoptosis-inducing factor 1, mitochondrial isoform X1 [K04727; EC 1.-.-.-]
- XIAP (142043326): E3 ubiquitin-protein ligase XIAP isoform X1 [K04725; EC 2.3.2.27]
- ITPR3 (142043430): inositol 1,4,5-trisphosphate-gated calcium channel ITPR3 [K04960]
- BAK1 (142043520): bcl-2 homologous antagonist/killer isoform X1 [K14021]
- TRAF1 (142043600): TNF receptor-associated factor 1 isoform X1 [K03172]
- 142043647: tubulin alpha [K07374]
- NRAS (142043691): GTPase NRas isoform X1 [K07828]
- TRAF2 (142043870): TNF receptor-associated factor 2 isoform X1 [K03173; EC 2.3.2.27]
- NGF (142043945): beta-nerve growth factor [K02582]
- SPTAN1 (142043953): spectrin alpha chain, non-erythrocytic 1 isoform X1 [K06114]
- DAB2IP (142044051): disabled homolog 2-interacting protein isoform X1 [K19901]
- ENDOG (142044080): endonuclease G, mitochondrial [K01173]
- MAPK9 (142044440): mitogen-activated protein kinase 9 isoform X1 [K04440; EC 2.7.11.24]
- APAF1 (142044978): apoptotic protease-activating factor 1 isoform X1 [K02084]
- ACTB (142045109): actin, cytoplasmic 1 isoform X1 [K05692]
- ERN2 (142045320): serine/threonine-protein kinase/endoribonuclease IRE2 isoform X1 [K08852; EC 2.7.11.1, 3.1.26.-]
- PDPK1 (142045375): 3-phosphoinositide-dependent protein kinase 1 isoform X1 [K06276; EC 2.7.11.1]
- CAPN1 (142045616): calpain-1 catalytic subunit isoform X1 [K01367; EC 3.4.22.52]
- BAD (142045630): bcl2-associated agonist of cell death [K02158]

## Compounds on the reference map, across all species
Hydrogen peroxide; Calcium cation; Sphingosine; Phosphatidylinositol-3,4,5-trisphosphate

The pathway described above: Apoptosis - Buteo buteo (common buzzard)
KEGG pathway bbut04210
Class: Cellular Processes > Cell growth and death

Apoptosis is a genetically programmed process for the elimination of damaged or redundant cells by activation of caspases (aspartate-specific cysteine proteases). The onset of apoptosis is controlled by numerous interrelating processes. The 'extrinsic' pathway involves stimulation of members of the tumor necrosis factor (TNF) receptor subfamily, such as TNFRI, CD95/Fas or TRAILR (death receptors), located at the cell surface, by their specific ligands, such as TNF-alpha, FasL or TRAIL, respectively. The 'intrinsic' pathway is activated mainly by non-receptor stimuli, such as DNA damage, ER stress, metabolic stress, UV radiation or growth-factor deprivation. The central event in the 'intrinsic' pathway is the mitochondrial outer membrane permeabilization (MOMP), which leads to the release of cytochrome c. These two pathways converge at the level of effector caspases, such as caspase-3 and caspase-7. The third major pathway is initiated by the constituents of cytotoxic granules (e.g. Perforin and Granzyme B) that are released by CTLs (cytotoxic T-cells) and NK (natural killer) cells. Granzyme B, similarly to the caspases, cleaves its substrates after aspartic acid residues, suggesting that this protease has the ability to activate members of the caspase family directly. It is the balance between the pro-apoptotic and anti-apoptotic signals that eventually determines whether cells will undergo apoptosis, survive or proliferate. TNF family of ligands activates anti-apoptotic or cell-survival signals as well as apoptotic signals. NGF and Interleukin-3 promotes the survival, proliferation and differentiation of neurons or hematopoietic cells, respectively. Withdrawal of these growth factors leads to cell death, as described above.

## Related pathways
- MAPK signaling pathway; Calcium signaling pathway; p53 signaling pathway; Protein processing in endoplasmic reticulum
